# Predicted complex EIF4A1-EIF4A2
Organism: Homo sapiens
Complex Portal accession: CPX-13056

Components:
- EIF4A1 (Eukaryotic initiation factor 4A-I, UniProt P60842)
- EIF4A2 (Eukaryotic initiation factor 4A-II, UniProt Q14240)

hu.MAP: huMAP3_08446.1
Evidence: machine learning method evidence used in automatic assertion (ECO:0008004)